UMP biosynthesis via de novo pathway in Sphingomonas koreensis

Class: Pyrimidine metabolism. Proteins placed by automatic annotation (unreviewed entries).

Sub-pathway: (S)-dihydroorotate from bicarbonate
Step 1 of 3: carbamoyl-phosphate synthase (glutamine-hydrolyzing) (EC 6.3.5.5); glutaminase (EC 3.5.1.2). Genes: carA (BRX40_13140, A0A1L6JBE0)
  hydrogencarbonate + L-glutamine + 2 ATP + H2O = carbamoyl phosphate + L-glutamate + 2 ADP + phosphate + 2 H(+) [RHEA:18633]
  L-glutamine + H2O = L-glutamate + NH4(+) [RHEA:15889]
Step 1 of 3: carbamoyl-phosphate synthase (glutamine-hydrolyzing) (EC 6.3.5.5); carbamoyl-phosphate synthase (ammonia) (EC 6.3.4.16). Genes: carB (BRX40_13150, A0A1L6JBJ5)
  hydrogencarbonate + L-glutamine + 2 ATP + H2O = carbamoyl phosphate + L-glutamate + 2 ADP + phosphate + 2 H(+) [RHEA:18633]
  hydrogencarbonate + NH4(+) + 2 ATP = carbamoyl phosphate + 2 ADP + phosphate + 2 H(+) [RHEA:18029]
Step 2 of 3: aspartate carbamoyltransferase (EC 2.1.3.2). Genes: pyrB (BRX40_13500, A0A1L6JBT7)
  carbamoyl phosphate + L-aspartate = N-carbamoyl-L-aspartate + phosphate + H(+) [RHEA:20013]

Sub-pathway: orotate from (S)-dihydroorotate (quinone route)
Step 1 of 1: dihydroorotate dehydrogenase (quinone) (EC 1.3.5.2). Genes: pyrD (BRX40_07770, A0A1L6JG68)
  (S)-dihydroorotate + a quinone = orotate + a quinol [RHEA:30187]

Sub-pathway: UMP from orotate
Step 1 of 2: orotate phosphoribosyltransferase (EC 2.4.2.10). Genes: pyrE (BRX40_02825, A0A1L6J6K2)
  orotidine 5'-phosphate + diphosphate = orotate + 5-phospho-alpha-D-ribose 1-diphosphate [RHEA:10380]
Step 2 of 2: orotidine-5'-phosphate decarboxylase (EC 4.1.1.23). Genes: pyrF (BRX40_14565, A0A1L6JC33)
  orotidine 5'-phosphate + H(+) = UMP + CO2 [RHEA:11596]
